A KEGG organism pathway
Organism: Leucobacter coleopterorum (Prokaryotes > Bacteria > Actinomycetota > Leucobacter)
Projected from a reference pathway through KEGG orthologs, so not all of it need apply to this organism.
Only part of this genome's gene assignments is listed here.

[Genes]
- dnaN (G7066_00210): DNA polymerase III subunit beta [K02338; EC 2.7.7.7]
- holA (G7066_07880): DNA polymerase III subunit delta [K02340; EC 2.7.7.7]
- ssb (G7066_00300): single-strand DNA-binding protein [K03111]
- ssb (G7066_06180): single-strand DNA-binding protein [K03111]

The pathway described above: Mismatch repair - Leucobacter coleopterorum
KEGG pathway leb03430
Class: Genetic Information Processing > Replication and repair
